Pathway: SNARE interactions in vesicular transport - Sceloporus undulatus (fence lizard)
KEGG pathway sund04130
Organism: Sceloporus undulatus (fence lizard) (Eukaryotes > Animals > Reptiles > Squamata)
Genes are placed on KEGG's reference pathway by orthology. The organism may not use every step.
Class: Genetic Information Processing > Folding, sorting and degradation

[Interactions and regulation (reference wiring, genes placed by orthology)]
Key: -> activation, -| inhibition, => induced expression, =| repressed expression, --- binding, -+- dissociation, ..> indirect effect, -/- lost interaction, ... state change.
VAMP1/VAMP2/121924713 [VAMP2] -> the complex of SNAP23 + STX1A group (STX1A, STX2, STX3, STX1B, STX4, 121937336 [STX1B_2_3])
VAMP4 -> the complex of SNAP23 + STX1A group
VAMP4 -> the complex of STX16 + STX6 + VTI1B/VTI1A
YKT6 -> the complex of VTI1B/VTI1A + STX8 + STX7
BET1L/BET1 -> the complex of GOSR2 + STX5

[Genes]
STX1A (121917093): syntaxin 1A [K04560]
STX2 (121916633): syntaxin 1B/2/3 [K08486]
STX3 (121922771): syntaxin 1B/2/3 [K08486]
STX1B (121933328): syntaxin 1B/2/3 [K08486]
121937336: syntaxin 1B/2/3 [K08486]
STX7 (121915678): syntaxin-7 [K08488]
STX16 (121928302): syntaxin 16 [K08489]
STX5 (121915356): syntaxin 5 [K08490]
STX17 (121929991): syntaxin-17 isoform X1 [K08491]
STX18 (121931038): syntaxin 18 [K08492]
VTI1B (121915054): vesicle transport through interaction with t-SNAREs 1 [K08493]
VTI1A (121925334): vesicle transport through interaction with t-SNAREs 1 [K08493]
GOSR1 (121916952): Golgi SNAP receptor complex member 1 [K08495]
GOSR2 (121934902): Golgi SNAP receptor complex member 2 [K08496]
BNIP1 (121923362): protein transport protein SEC20 [K08497]
STX6 (121927737): syntaxin 6 [K08498]
STX8 (121922127): syntaxin 8 [K08501]
BET1L (121919683): blocked early in transport 1 [K08504]
BET1 (121933216): blocked early in transport 1 [K08504]
USE1 (121917770): unconventional SNARE in the endoplasmic reticulum protein 1 [K08507]
SNAP23 (121919132): synaptosomal-associated protein 23 [K08508]
SNAP29 (121916662): synaptosomal-associated protein 29 [K08509]
VAMP1 (121923685): vesicle-associated membrane protein 1 [K08510]
121931734: vesicle-associated membrane protein 8 [K08512]
VAMP8 (121933182): vesicle-associated membrane protein 8 isoform X1 [K08512]
VAMP4 (121929376): vesicle-associated membrane protein 4 [K08513]
VAMP7 (121936081): vesicle-associated membrane protein 7 [K08515]
YKT6 (121935467): synaptobrevin homolog YKT6 [K08516]
STX4 (121933327): syntaxin 4 [K13502]
121924713: vesicle-associated membrane protein 2 [K13504]
VAMP2 (121934505): vesicle-associated membrane protein 2 [K13504]
